Path2Models BMID000000142356: Steroid hormone biosynthesis
Organism: Streptomyces hygroscopicus subsp. jinggangensis (strain 5008)
1 reaction and 1 gene.
The model assigns no subsystems; reactions are grouped by the KEGG pathway of their KEGG reaction, so a group may be only a fragment of its pathway. Arrows are two-way because the pipeline did not curate directions.

1. Pregnanediol:NAD+ oxidoreductase, EC 1.1.1.53
   H(+) + NADH(2-) + 3beta-hydroxy-5beta-pregnan-20-one ⇌ Pregnanediol + NAD(+)  (intracellular)
   Genes: SHJG_8575